L-proline biosynthesis in Larkinella arboricola

Class: Amino-acid biosynthesis. Proteins placed by automatic annotation (unreviewed entries).

Sub-pathway: L-glutamate 5-semialdehyde from L-glutamate
Step 2 of 2: glutamate-5-semialdehyde dehydrogenase (EC 1.2.1.41). Genes: proA (LX87_02538, A0A327WZ09)
  L-glutamate 5-semialdehyde + phosphate + NADP(+) = L-glutamyl 5-phosphate + NADPH + H(+) [RHEA:19541]

Sub-pathway: L-proline from L-glutamate 5-semialdehyde
Step 1 of 1: pyrroline-5-carboxylate reductase (EC 1.5.1.2). Genes: proC (LX87_00225, A0A327X4S7)
  L-proline + NAD(+) = (S)-1-pyrroline-5-carboxylate + NADH + 2 H(+) [RHEA:14105]
  L-proline + NADP(+) = (S)-1-pyrroline-5-carboxylate + NADPH + 2 H(+) [RHEA:14109]

Not placed at a step:
Other members. Genes: LX87_02979 (A0A327WY31)
